Mild drought

Organism: Erythranthe guttata
Source: Plant Reactome R-MGU-9928970

Inferred computationally, by protein orthology, from the curated rice pathway; names of forms and residue numbers follow that pathway's proteins.

Parent pathway: Flowering under drought stress
Contains the pathways:
- Drought escape (DE) via ABA-dependent pathway
- Drought escape (DE) via ABA-independent pathway

Genes (sub-pathways included) (29): Migut.A00160.1, Migut.A00403.1, Migut.A00902.1, Migut.B00355.1, Migut.B01668.1, Migut.C00380.1, Migut.C00572.1, Migut.D00936.1, Migut.D01764.1, Migut.D01765.1, Migut.E00489.1, Migut.E01177.1, Migut.E01434.1, Migut.E01551.1, Migut.F00379.1, Migut.F01843.1, Migut.F02091.1, Migut.F02093.1, Migut.H00566.1, Migut.I00209.1, Migut.I00992.1, Migut.K00262.1, Migut.K00349.1, Migut.K00678.1, Migut.L00137.1, Migut.N00041.1, Migut.N02027.1, Migut.N02712.1, Migut.N02951.1